polyisoprenoid biosynthesis

Organism: Thellungiella parvula
Source: TparvulaCyc enzyme list, placed on PMN pathways by enzyme name (computationally predicted pathway/genome database)

Identifier: PWYQT-4449
Pathway class: Cofactor, Carrier, and Vitamin Biosynthesis
Linked pathways: geranyl diphosphate -> geranyl diphosphate biosynthesis; all-trans-nonaprenyl diphosphate -> plastoquinol-9 biosynthesis I

Summary (from the reference record of this pathway):
General Information: Polyisoprenoid alcohols, such as polyisoprenols, are ubiquitous (even though they can be minor components) in membranes of most living organisms from bacteria, plants and mammals. They are hydrophobic linear polymers, consisting of up to twenty isoprene residues or a hundred carbon atoms (or many more in plants especially), linked head-to-tail, with a hydroxy group at one end (α-residue) and a hydrogen atom at the other (ω-end). In, polyprenols the α-residue has a double bond, which distinguishes them from the a dolichols (or dihydropolyprenols) where the double bond in the α-residue is hydroxylated. Polyisoprenoid alcohols are further differentiated by the geometrical configuration of the double bonds into three subgroups: (i) ω-di-trans-poly-cis-α, ω-tri-trans-poly-cis-α (rubber) (both subgroups are represented by the a cis,trans-polyisoprenyl diphosphate branch of this pathway), and ω-all-trans-α (an all-trans-polyisoprenyl diphosphate branch). For many years, it was assumed that polyprenols were only present in bacteria and plants, especially photosynthetic tissues, whereas dolichols were found in mammals or yeasts, but it is now known that dolichols can also occur at low levels in bacteria and plants and polyprenols in animal cells. Within a given species, components of one chain-length may predominate, but other homologues are usually present. The chain length of the main polyisoprenoid alcohols varies from 11 isoprene units in eubacteria, to 16 or 17 in Drosophila, 15 and 16 in yeasts, 19 in hamsters and 20 in pigs and humans. In plants, the range is from 8 to 22 units, but some species of plant have an additional class of polyprenols with up to 5000 units (rubbers [PMID 10803889]). In tissues, polyisoprenoid alcohols can be present in the free form, esterified with acetate or fatty acids, phosphorylated or monoglycosylated phosphorylated (various forms), depending on species and tissue. In Arabidopsis and many other higher plants, one of the most common trans-polyisoprenol is all-trans-nonaprenyl diphosphate, which contains nine isoprene units and is essential in the biosynthesis of plant quinones, such as ubiquinone-9 (UQ-9) and plastoquinone-9 (PQ-9) [PMID 12437513]. Plastoquinone and ubiquinone are known to be major prenylquinones in plants. Plastoquinone is essential for photosynthetic electron transfer in the chloroplast and ubiquinone is essential for respiratory electron transfer in the mitochondrion. Both quinones have the isoprenylated tail in the quinone structure moiety and the length of the prenyl side chain differs between species. Most plants possess nine or 10 units of the isoprenoid side chain of plastoquinone and ubiquinone: Arabidopsis contains PQ-9 and UQ-9. Two polyprenyl diphosphate synthases catalyzing this reaction have been identified in Arabidopsis (SPS1 and SPS2). SPS1 was shown to catalyze the formation of a range of polyprenyl diphosphate products when incubated in the presence of isopentenyl diphosphate and (2E,6E)-farnesyl diphosphate or geranylgeranyl diphosphate [PMID 15653808].

Steps:
1. geranyl diphosphate + 3-methylbut-3-en-1-yl diphosphate => (2E,6E)-farnesyl diphosphate + diphosphate (EC 2.5.1.10; FPPSYN-RXN)
   enzyme: farnesyl diphosphate synthase, encoded by TP3G18170, TP3G18180, TP3G18190, TP3G32110, TP4G02740, TP7G17010, TP1G36400, TP7G34470, TP2G12470, TP3G12820
2. (2E,6E)-farnesyl diphosphate + 3-methylbut-3-en-1-yl diphosphate => 2-cis,6-trans,10-trans-geranylgeranyl diphosphate + diphosphate (EC 2.5.1; RXN0-5180)
   no enzyme is linked to this step in the database
3. a di-trans, poly-cis-polyisoprenyl diphosphate + 3-methylbut-3-en-1-yl diphosphate => diphosphate + a di-trans, poly-cis-polyisoprenyl diphosphate (EC 2.5.1; UPPSYN-RXN)
   no enzyme is linked to this step in the database
   follows step 1
4. an all-trans-polyisoprenyl diphosphate + 3-methylbut-3-en-1-yl diphosphate => an all-trans-polyisoprenyl diphosphate + diphosphate (EC 2.5.1; OPPSYN-RXN)
   no enzyme is linked to this step in the database
   follows step 1

Genes (10): TP3G18170, TP3G18180, TP3G18190, TP3G32110, TP4G02740, TP7G17010, TP1G36400, TP7G34470, TP2G12470, TP3G12820
